# External stimuli response > carbon dioxide > sensing and signalling

Organism: Quercus lobata
Source: MapMan bin assignment (PLAZA 5.0)

External stimuli response > carbon dioxide > sensing and signalling > bicarbonate signal transducer (RHC1) (2):
QL12p015442, QL12p015452

External stimuli response > carbon dioxide > sensing and signalling > signal transducer kinase (HT1) (2):
QL03p008454, LOC115965607

External stimuli response > carbon dioxide > sensing and signalling > signal transducer kinase (OST1) (1):
LOC115968284

External stimuli response > carbon dioxide > sensing and signalling > signal transducer kinase (CBC) (2):
LOC115964067, LOC115976677

Identifier: 26.2.1
Parent bin: External stimuli response > carbon dioxide
Child terms with annotated genes: External stimuli response > carbon dioxide > sensing and signalling > bicarbonate signal transducer (RHC1) (2); External stimuli response > carbon dioxide > sensing and signalling > signal transducer kinase (HT1) (2); External stimuli response > carbon dioxide > sensing and signalling > signal transducer kinase (OST1) (1); External stimuli response > carbon dioxide > sensing and signalling > signal transducer kinase (CBC) (2)
